glycolysis II (from fructose 6-phosphate) in Fistulifera solaris
Subsystem of 16bestgem Fistulifera solaris, a genome-scale metabolic model of Fistulifera solaris. It holds 10 reactions and 126 genes.

reaction | equation | compartment | EC | gene rule | PMID
enolase | 2-phospho-D-glycerate ⇌ phosphoenolpyruvate + H2O | cytosol | - | (FisN_1Hu001 and FisN_14Lu182) or (FisN_17Hh295 and FisN_17Lh295) or (FisN_17Hh295 and FisN_1Hu001 and FisN_17Lh295 and FisN_14Lu182) or (FisN_31Lh007 and FisN_31Hh007) | -
pyruvate kinase | H+ + phosphoenolpyruvate + ADP → pyruvate + ATP | cytosol | - | (FisN_8Hh397 and FisN_14Hh001 and FisN_14Lh001 and FisN_8Lh397) or (FisN_14Hh069 and FisN_14Lh069) or (FisN_17Hh080 and FisN_17Lh080) or (FisN_8Hh397 and FisN_8Lh397) or (FisN_14Lh001 and FisN_14Hh001) or (FisN_23Hh206 and FisN_1Lh190 and FisN_23Lh206 and FisN_1Hh190) or (FisN_13Hh050 and FisN_13Lh050) | -
probable phosphoglycerate mutase | 2-phospho-D-glycerate ⇌ 3-phospho-D-glycerate | cytosol | - | (FisN_5Lh469 and FisN_5Hh469) or (FisN_17Lh279 and FisN_17Hh279) or (FisN_29Hh065 and FisN_29Lh065) or (FisN_23Hh059 and FisN_23Lh059) or (FisN_2Lh533 and FisN_2Hh533) or (FisN_6Lh410 and FisN_6Hh410) or (FisN_1Lh314 and FisN_1Hh314) or (FisN_24Hh106 and FisN_24Lh106) or (FisN_27Lh126 and FisN_27Hh126) | -
phosphoglycerate kinase | 3-phospho-D-glycerate + ATP ⇌ 3-phospho-D-glyceroyl phosphate + ADP | cytosol | - | (FisN_15Lh283 and FisN_15Hh283) or (FisN_1Lh688 and FisN_1Hh688) or (FisN_16Lh011 and FisN_16Hh011) or (FisN_1Hh175 and FisN_1Lh175) or (FisN_7Lh394 and FisN_7Hh394) or (FisN_9Lu251) or (FisN_12Hh038 and FisN_12Lh038) | -
glyceraldehyde 3-phosphate dehydrogenase | D-glyceraldehyde 3-phosphate + phosphate + NAD+ ⇌ H+ + 3-phospho-D-glyceroyl phosphate + NADH | cytosol | - | (FisN_7Hh354 and FisN_7Lh354) or (FisN_8Lu366) or (FisN_19Lh035 and FisN_19Hh035) or (FisN_29Hh013 and FisN_29Lh013) or (FisN_1Lh517 and FisN_1Hh517) or (FisN_8Lh128 and FisN_8Hh128) or (FisN_16Lh266 and FisN_16Hh266) or (FisN_11Hh034 and FisN_11Lu013 and FisN_11Hu012 and FisN_11Lh034) or (FisN_11Hh034 and FisN_28Lh020 and FisN_11Lh034 and FisN_28Hh020 and FisN_11Lu013 and FisN_1Lh347 and FisN_1Hh347 and FisN_11Hu012) or (FisN_8Lh128 and FisN_29Hh013 and FisN_8Hh128 and FisN_29Lh013) | -
2,3-bisphosphoglycerate-dependent phosphoglycerate mutase | 2-phospho-D-glycerate ⇌ 3-phospho-D-glycerate | cytosol | - | (FisN_24Hh106 and FisN_24Lh106) or (FisN_17Lh279 and FisN_17Hh279) or (FisN_5Lh469 and FisN_5Hh469) or (FisN_16Hh137 and FisN_16Lh137) or (FisN_1Lh314 and FisN_1Hh314) or (FisN_12Hh038 and FisN_12Lh038) or (FisN_2Lh533 and FisN_2Hh533) or (FisN_27Lh126 and FisN_18Hh157 and FisN_18Lh157 and FisN_27Hh126) or (FisN_23Hh059 and FisN_23Lh059) or (FisN_13Lh291 and FisN_13Hh291 and FisN_13Hh290 and FisN_13Lh290) or (FisN_6Lh410 and FisN_6Hh410) or (FisN_27Lh126 and FisN_27Hh126) | -
6-phosphofructokinase 1 | ATP + β-D-fructofuranose 6-phosphate → H+ + ADP + β-D-fructofuranose 1,6-bisphosphate | cytosol | - | (FisN_25Hh176 and FisN_25Lh014 and FisN_2Hh561 and FisN_25Lh176 and FisN_2Lh561 and FisN_25Hh014) or (FisN_13Lh380 and FisN_13Hh380) or (FisN_25Lh014 and FisN_2Lh561 and FisN_25Hh014 and FisN_2Hh561) or (FisN_22Lh137 and FisN_22Hh137) | -
fructose-bisphosphate aldolase, class I | β-D-fructofuranose 1,6-bisphosphate ⇌ glycerone phosphate + D-glyceraldehyde 3-phosphate | cytosol | - | (FisN_10Hh410 and FisN_10Lh410 and FisN_1Lh002 and FisN_4Lh077 and FisN_1Hh002 and FisN_4Hh077) or (FisN_25Lh188 and FisN_25Hh188) or (FisN_3Lh223 and FisN_3Hh223) or (FisN_5Lh450 and FisN_5Hh450) or (FisN_16Lh094 and FisN_16Hh094) or (FisN_4Lh077 and FisN_4Hh077) or (FisN_3Lh468 and FisN_5Lh005 and FisN_3Hh468 and FisN_5Hh005) or (FisN_1Lh002 and FisN_1Hh002) or (FisN_3Hh429 and FisN_3Lh429) or (FisN_13Lh105) or (FisN_10Hh410 and FisN_10Lh410) or (FisN_10Hh086) | -
triosephosphate isomerase | D-glyceraldehyde 3-phosphate ⇌ glycerone phosphate | cytosol | - | (FisN_8Lh128 and FisN_8Hh128) or (FisN_16Lh266 and FisN_16Hh266) or (FisN_28Hh020) or (FisN_11Hh034 and FisN_11Lu013 and FisN_11Hu012 and FisN_11Lh034) or (FisN_11Hh034 and FisN_28Lh020 and FisN_11Lh034 and FisN_28Hh020 and FisN_11Lu013 and FisN_1Lh347 and FisN_1Hh347 and FisN_11Hu012) or (FisN_1Lh688 and FisN_1Hh688) | -
fructose-1,6-bisphosphatase I | β-D-fructofuranose 1,6-bisphosphate + H2O → β-D-fructofuranose 6-phosphate + phosphate | cytosol | - | (FisN_3Hh108 and FisN_3Lh108) or (FisN_3Lh427 and FisN_31Hh078 and FisN_3Hh428 and FisN_3Lh428 and FisN_3Hh427 and FisN_31Lh078) or (FisN_6Lh016 and FisN_6Hh016) or (FisN_3Lh426 and FisN_3Hh426) or (FisN_4Lh155 and FisN_4Hh155) or (FisN_3Lh427 and FisN_4Hh155 and FisN_31Hh078 and FisN_4Lh155 and FisN_3Hh428 and FisN_3Lh428 and FisN_3Hh427 and FisN_31Lh078) or (FisN_3Lh427 and FisN_3Hh427) or (FisN_31Hh078 and FisN_31Lh078) or (FisN_3Hh428 and FisN_3Lh428) | -